Organism: Acidithiobacillus caldus ATCC 51756. Proteins placed by automatic annotation (unreviewed entries).

Other members. Genes: acpP (Acaty_c1002, A0A059ZTD7)

Pathway: KDO(2)-lipid A biosynthesis (glycolipid biosynthesis) in Acidithiobacillus caldus ATCC 51756.
